Organism: Lodderomyces metapsilosis. Proteins placed by automatic annotation (unreviewed entries).

Sub-pathway: L-arginine from L-ornithine and carbamoyl phosphate
Step 3 of 3: argininosuccinate lyase (EC 4.3.2.1). Genes: I9W82_003331 (A0A8H7ZCZ5)
  2-(N(omega)-L-arginino)succinate = fumarate + L-arginine [RHEA:24020]

Sub-pathway: N(2)-acetyl-L-ornithine from L-glutamate
Step 1 of 4: amino-acid N-acetyltransferase (EC 2.3.1.1). Genes: I9W82_001033 (A0A8H8DE83)
  L-glutamate + acetyl-CoA = N-acetyl-L-glutamate + CoA + H(+) [RHEA:24292]
Step 1 of 4: amino-acid N-acetyltransferase (EC 2.3.1.1); glutamate N-acetyltransferase (EC 2.3.1.35). Genes: I9W82_004311 (A0A8H8D999)
  L-glutamate + acetyl-CoA = N-acetyl-L-glutamate + CoA + H(+) [RHEA:24292]
  N(2)-acetyl-L-ornithine + L-glutamate = N-acetyl-L-glutamate + L-ornithine [RHEA:15349]

Not placed at a step:
Other members. Genes: I9W82_003441 (A0A8H7ZBD4), I9W82_000284 (A0A8H7ZIH4), I9W82_005180 (A0A8H8D9C4)

Pathway: L-arginine biosynthesis (amino-acid biosynthesis) in Lodderomyces metapsilosis.
